# Antifolate resistance - Nyctereutes procyonoides (raccoon dog)
KEGG pathway npo01523
Organism: Nyctereutes procyonoides (raccoon dog) (Eukaryotes > Animals > Mammals > Carnivora)
Genes are placed on KEGG's reference pathway by orthology. The organism may not use every step.
Class: Human Diseases > Drug resistance: antineoplastic

Since the 1940s, antifolates have played a pivotal role in drug treatment of malignant, microbial, parasitic and chronic inflammatory diseases. The molecular basis of the anti-proliferative activity of antifolates relies on inhibition of key enzymes in folate metabolism, which results in disruption of purine and thymidylate biosynthesis, inhibition of DNA replication and cell death. The anti-inflammatory properties of antifolate have been most strongly related to its ability to block the release of pro-inflammatory cytokines such as tumour necrosis factor (TNF)-alpha or interleukin (IL)-1beta. Cells may develop resistance to an antifolate drug by virtue of impaired drug transport into cells, augmented drug export, impaired activation of antifolates through polyglutamylation, augmented hydrolysis of antifolate polyglutamates, increased expression and mutation of target enzymes, and the augmentation of cellular tetrahydrofolate-cofactor pools in cells.

Interactions and regulation (reference wiring, genes placed by orthology)
  Key: -> activation, -| inhibition, => induced expression, =| repressed expression, --- binding, -+- dissociation, ..> indirect effect, -/- lost interaction, ... state change.
  BGC 945 -| TYMS
  Plevitrexed (INN) -| TYMS
  Talotrexin ammonium (USAN) -| DHFR/129498752 [DHFR]
  Trimetrexate (USAN/INN) -| DHFR/129498752 [DHFR]
  CHUK/IKBKB/IKBKG -> NFKB1/RELA (indirect effect)
  NFKB1/RELA => TNF; IL1B; IL6

Genes
  129498752: dihydrofolate reductase [K00287; EC 1.5.1.3]
  DHFR (129521064): dihydrofolate reductase [K00287; EC 1.5.1.3]
  MTR (129499149): methionine synthase isoform X1 [K00548; EC 2.1.1.13]
  TYMS (129508793): thymidylate synthase [K00560; EC 2.1.1.45]
  SHMT1 (129497261): serine hydroxymethyltransferase, cytosolic [K00600; EC 2.1.2.1]
  SHMT2 (129511551): serine hydroxymethyltransferase, mitochondrial [K00600; EC 2.1.2.1]
  ATIC (129522927): bifunctional purine biosynthesis protein ATIC [K00602; EC 2.1.2.3, 3.5.4.10]
  GGH (129505393): gamma-glutamyl hydrolase [K01307; EC 3.4.19.9]
  FPGS (129505812): folylpolyglutamate synthase [K01930; EC 6.3.2.17]
  NFKB1 (129521190): nuclear factor NF-kappa-B p105 subunit isoform X1 [K02580]
  TNF (129512779): tumor necrosis factor [K03156]
  CHUK (129493669): inhibitor of nuclear factor kappa-B kinase subunit alpha isoform X1 [K04467; EC 2.7.11.10]
  IL1B (129510730): interleukin-1 beta [K04519]
  RELA (129503049): transcription factor p65 isoform X1 [K04735]
  IL6 (129502880): interleukin-6 [K05405]
  ABCC1 (129519209): ATP-binding cassette, subfamily C (CFTR/MRP), member 1 [K05665; EC 7.6.2.3]
  ABCC2 (129523108): ATP-binding cassette sub-family C member 2 [K05666]
  ABCC3 (129517279): ATP-binding cassette sub-family C member 3 [K05667]
  ABCC5 (129498518): ATP-binding cassette, subfamily C (CFTR/MRP), member 5 [K05668]
  ABCC4 (129516678): ATP-binding cassette sub-family C member 4 isoform X1 [K05673]
  ABCG2 (129501876): broad substrate specificity ATP-binding cassette transporter ABCG2 [K05681]
  129518109: LOW QUALITY PROTEIN: broad substrate specificity ATP-binding cassette transporter ABCG2-like [K05681]
  IKBKB (129515857): inhibitor of nuclear factor kappa-B kinase subunit beta isoform X1 [K07209; EC 2.7.11.10]
  IKBKG (129517602): NF-kappa-B essential modulator isoform X1 [K07210]
  GART (129502188): trifunctional purine biosynthetic protein adenosine-3 [K11787; EC 6.3.4.13, 2.1.2.2, 6.3.3.1]
  SLC19A1 (129502053): solute carrier family 19 (folate transporter), member 1 [K14609]
  SLC46A1 (129507777): MFS transporter, PCFT/HCP family, solute carrier family 46 (folate transporter), member 1 [K14613]
  MTHFR (129513898): methylenetetrahydrofolate reductase (NADPH) [K25004; EC 1.5.1.53]
